Pathway: Sulfoquinovose metabolism - Enterobacter cancerogenus
KEGG pathway ecan00566
Organism: Enterobacter cancerogenus (Prokaryotes > Bacteria > Enterobacteria > Enterobacter)
Derived from the reference map by orthology, which does not show that the pathway is active here.

## Sulfoquinovose degradation, sulfoglycolytic Embden-Meyerhof pathway, beta-sulfoquinovose => (S)-DHPS (module M01049, complete in this genome)
1) 6-Sulfo-beta-D-quinovose <=> 6-Deoxy-6-sulfo-D-fructose (R10765, EC 5.3.1.31). Catalysed by sulfoquinovose isomerase: CWI88_22500.
2) 6-Deoxy-6-sulfo-D-fructose => 6-Deoxy-6-sulfo-D-fructose 1-phosphate. ATP + 6-Deoxy-6-sulfo-D-fructose <=> ADP + 6-Deoxy-6-sulfo-D-fructose 1-phosphate (R10970, EC 2.7.1.184). Catalysed by sulfofructose kinase: CWI88_22485.
3) 6-Deoxy-6-sulfo-D-fructose 1-phosphate => (2S)-3-Sulfolactaldehyde. 6-Deoxy-6-sulfo-D-fructose 1-phosphate <=> Glycerone phosphate + (2S)-3-Sulfolactaldehyde (R10760, EC 4.1.2.57). Catalysed by sulfofructosephosphate aldolase: CWI88_22495.
4) (2S)-3-Sulfolactaldehyde => (2S)-2,3-Dihydroxypropane-1-sulfonate. (2S)-2,3-Dihydroxypropane-1-sulfonate + NAD+ <=> (2S)-3-Sulfolactaldehyde + NADH + H+ (R10719, EC 1.1.1.373). Catalysed by 4-hydroxybutyrate dehydrogenase / sulfolactaldehyde 3-reductase: CWI88_22490.

## Further reactions
(2R)-3-Sulfolactate <=> 3-Sulfopyruvate. (2R)-3-Sulfolactate + NAD+ <=> 3-Sulfopyruvate + NADH + H+ (R07136, EC 1.1.1.37). Catalysed by malate dehydrogenase: CWI88_02225.

## Other genes on the map
CWI88_22505: alpha-glucosidase [K15922; EC 3.2.1.199]

## Modules complete in this genome
Sulfoquinovose degradation, sulfoglycolytic Embden-Meyerhof pathway, beta-sulfoquinovose => (S)-DHPS (M01049)
